fructan degradation

Organism: Triticum urartu
Source: WheataCyc enzyme list, placed on PMN pathways by enzyme name (computationally predicted pathway/genome database)

Identifier: PWY-862
Synonyms: fructan mobilization
Pathway class: Sugar Biosynthesis; Polysaccharide Degradation
Expected taxonomic range: Embryophyta
Evidence in the reference record: computational

Summary (from the reference record of this pathway):
Fructans are soluble linear or branched polymers of fructose that have β-2,1- or β-2,6-linkage. They are among the few abundant storage carbohydrates in plants and are accumulated in roots, tubers, bulbs, stems, leaves, and seeds. In addition to their function as storage carbohydrates, fructans may have functions involved in drought and cold tolerance. Fructans are mobilized (or degraded) to fructose in the vacuole where they were initially accumulated. In plants, the degradation of fructans is catalyzed by fructan 1-exohydrolase which hydrolyzes the β-2,1-linkages and /or fructan 6-exohydrolase which hydrolyzes the β-2,6-linkages. The released fructose re-enters cell metabolism in the cytosol. Defoliation of grasses by grazing, mowing and cutting requires that they rejuvenate and regrow for survival. This kind of regrowth is a poorly understood phenomenon; temperate grasses which accumulate fructans, when defoliated induce the activity of fructan exohydrolases. This enzyme degrades fructans to provide the carbon source for regrowth [PMID 21317211]

Reactions in order:
1. a levan + H2O => D-fructofuranose + sucrose (EC 3.2.1.-; RXN-12220)
   no enzyme is linked to this step in the database
2. 6G,6-kestotetraose + H2O <=> 6G-kestotriose + D-fructose (EC 3.2.1.-; RXN-1863)
   no enzyme is linked to this step in the database
3. 1-kestotriose + H2O => D-fructofuranose + sucrose (EC 3.2.1.80; RXN-1841)
   enzyme: fructan 1-exohydrolase, encoded by TuG1812G0300005638.01

Genes (1): TuG1812G0300005638.01
